# Pyrimidine metabolism - Pseudomonas alabamensis USDA-ARS-USMARC-56711
KEGG pathway pass00240
Organism: Pseudomonas alabamensis USDA-ARS-USMARC-56711
Genes are placed on KEGG's reference pathway by orthology. The organism may not use every step.
Only part of this genome's gene assignments is listed here.
Class: Metabolism > Nucleotide metabolism

Reactions
Orotate + 5-Phospho-alpha-D-ribose 1-diphosphate <=> Orotidine 5'-phosphate. Orotidine 5'-phosphate + Diphosphate <=> Orotate + 5-Phospho-alpha-D-ribose 1-diphosphate (R01870, EC 2.4.2.10). Catalysed by orotate phosphoribosyltransferase: pyrE (APT63_00350).
dTMP => dTDP. ATP + dTMP <=> ADP + dTDP (R02094, EC 2.7.4.9). Catalysed by dTMP kinase: APT63_14295.
dUMP => dUDP. ATP + dUMP <=> ADP + dUDP (R02098, EC 2.7.4.9). Catalysed by dTMP kinase: APT63_14295.
